Pathway: Acarbose and validamycin biosynthesis - Faecalibaculum rodentium
KEGG pathway fro00525
Organism: Faecalibaculum rodentium (Prokaryotes > Bacteria > other Bacillota > Faecalibaculum)
Genes are placed on KEGG's reference pathway by orthology. The organism may not use every step.
Class: Metabolism > Biosynthesis of other secondary metabolites

Reactions
D-Glucose 1-phosphate => dTDP-glucose. dTTP + D-Glucose 1-phosphate <=> Diphosphate + dTDP-glucose (R02328, EC 2.7.7.24). Catalysed by glucose-1-phosphate thymidylyltransferase: AALO17_20490.
dTDP-glucose => dTDP-4-oxo-6-deoxy-D-glucose. dTDP-glucose <=> dTDP-4-oxo-6-deoxy-D-glucose + H2O (R06513, EC 4.2.1.46). Catalysed by dTDP-glucose 4,6-dehydratase: AALO17_20440.

Compounds on the reference map, across all species
D-Glucose 1-phosphate; dTDP-glucose; dTDP-4-amino-4,6-dideoxy-D-glucose; Acarbose; dTDP-4-oxo-6-deoxy-D-glucose; Validamycin A; 2-epi-5-epi-Valiolone; 2-epi-5-epi-Valiolone 7-phosphate; 5-epi-Valiolone 7-phosphate; 5-epi-Valiolone; 2-Keto-5-epi-valiolone; Valienone; Valienone 7-phosphate; Salbostatin; Cetoniacytone A; Validoxylamine A; alpha-D-Sedoheptulopyranose 7-phosphate; Acarbose 7IV-phosphate; 5-epi-Valiolol 7-phosphate; 1-epi-Valienol 7-phosphate; 1,7-Diphospho-1-epi-valienol; NDP-1-epi-valienol 7-phosphate; dTDP-acarviose-7-phosphate; 1-epi-Valienol 1-phosphate; NDP-1-epi-valienol; Salbostatin 6'-phosphate; Validamine 7-phosphate; Validone 7-phosphate; Validoxylamine A 7'-phosphate; 2-Amino-5-epi-valiolone; 2-Aminovalienone; Cetoniacytone B; Validamycin B; Valienol 1-phosphate; GDP-valienol; Valienol 7-phosphate

Related pathways
Pentose phosphate pathway; Amino sugar and nucleotide sugar metabolism
